Organism: Porphyromonas uenonis 60-3. Proteins placed by automatic annotation (unreviewed entries).

Sub-pathway: isopentenyl diphosphate from 1-deoxy-D-xylulose 5-phosphate
Step 1 of 6: 1-deoxy-D-xylulose-5-phosphate reductoisomerase (EC 1.1.1.267). Genes: dxr (PORUE0001_0261, C2MEA3)
  2-C-methyl-D-erythritol 4-phosphate + NADP(+) = 1-deoxy-D-xylulose 5-phosphate + NADPH + H(+) [RHEA:13717]
Step 3 of 6: 4-(cytidine 5'-diphospho)-2-C-methyl-D-erythritol kinase (EC 2.7.1.148). Genes: ispE (PORUE0001_1554, C2M9T3)
  4-CDP-2-C-methyl-D-erythritol + ATP = 4-CDP-2-C-methyl-D-erythritol 2-phosphate + ADP + H(+) [RHEA:18437]
Step 4 of 6: 2-C-methyl-D-erythritol 2,4-cyclodiphosphate synthase (EC 4.6.1.12). Genes: ispF (PORUE0001_0084, C2MBA7)
  4-CDP-2-C-methyl-D-erythritol 2-phosphate = 2-C-methyl-D-erythritol 2,4-cyclic diphosphate + CMP [RHEA:23864]
Step 5 of 6: (E)-4-hydroxy-3-methylbut-2-enyl-diphosphate synthase (flavodoxin) (EC 1.17.7.3). Genes: ispG (PORUE0001_0070, C2MB93)
  (2E)-4-hydroxy-3-methylbut-2-enyl diphosphate + oxidized [flavodoxin] + H2O + 2 H(+) = 2-C-methyl-D-erythritol 2,4-cyclic diphosphate + reduced [flavodoxin] [RHEA:43604]

Pathway: isopentenyl diphosphate biosynthesis via DXP pathway (isoprenoid biosynthesis) in Porphyromonas uenonis 60-3.
